# Novobiocin biosynthesis - Butyricimonas virosa
KEGG pathway bvir00401
Organism: Butyricimonas virosa (Prokaryotes > Bacteria > Bacteroidota > Butyricimonas)
Genes are placed on KEGG's reference pathway by orthology. The organism may not use every step.
Class: Metabolism > Biosynthesis of other secondary metabolites

[Reactions]
  L-Tyrosine <=> 3-(4-Hydroxyphenyl)pyruvate. L-Tyrosine + 2-Oxoglutarate <=> 3-(4-Hydroxyphenyl)pyruvate + L-Glutamate (R00734, EC 2.6.1.1, 2.6.1.9). Catalysed by aspartate aminotransferase: I6J59_02830, I6J59_06530; histidinol-phosphate aminotransferase: I6J59_07115, hisC (I6J59_08800).
